Galactose metabolism in Microbacterium hominis

Class: Carbohydrate metabolism. Proteins placed by automatic annotation (unreviewed entries).

Member: galactokinase (EC 2.7.1.6). Genes: galK (HQM25_15430, A0A7D4TPS0)
  alpha-D-galactose + ATP = alpha-D-galactose 1-phosphate + ADP + H(+) [RHEA:13553]
Member: UDP-glucose--hexose-1-phosphate uridylyltransferase (EC 2.7.7.12). Genes: RM52_07025 (A0A0B4D197), galT (HQM25_15425, A0A7D4PQ44)
  alpha-D-galactose 1-phosphate + UDP-alpha-D-glucose = alpha-D-glucose 1-phosphate + UDP-alpha-D-galactose [RHEA:13989]
Member: UDP-glucose 4-epimerase (EC 5.1.3.2). Genes: RM52_07075 (A0A0B4DV72), galE (HQM25_15415, A0A7D4TI81)
  UDP-alpha-D-glucose = UDP-alpha-D-galactose [RHEA:22168]
